Pathway: RNA polymerase - Acidithiobacillus ferrianus
KEGG pathway afh03020
Organism: Acidithiobacillus ferrianus (Prokaryotes > Bacteria > other Pseudomonadota > Acidithiobacillus)
The steps and any description are KEGG's general ones. This genome's genes are matched to them by orthology.
Only part of this genome's gene assignments is listed here.
Class: Genetic Information Processing > Transcription

## Genes
* rpoA (GL267_012740): DNA-directed RNA polymerase subunit alpha [K03040; EC 2.7.7.6]
* rpoB (GL267_012910): DNA-directed RNA polymerase subunit beta [K03043; EC 2.7.7.6]
* rpoC (GL267_012905): DNA-directed RNA polymerase subunit beta' [K03046; EC 2.7.7.6]
* rpoZ (GL267_009620): DNA-directed RNA polymerase subunit omega [K03060; EC 2.7.7.6]
